MapMan bin: Lipid metabolism > fatty acid biosynthesis > endoplasmic reticulum-localized fatty acid elongase (FAE) system > fatty acid elongation complex > condensing enzyme activities > condensing enzyme (ELO)
Species: Davidia involucrata
Database: MapMan bin assignment (PLAZA 5.0)
Identifier: 5.1.6.1.4.2
Parent bin: Lipid metabolism > fatty acid biosynthesis > endoplasmic reticulum-localized fatty acid elongase (FAE) system > fatty acid elongation complex > condensing enzyme activities

Genes assigned to this bin (1):
- Dinv36040
